A KEGG organism pathway
Organism: Staphylococcus saprophyticus (Prokaryotes > Bacteria > Bacilli > Staphylococcus)
Projected from a reference pathway through KEGG orthologs, so not all of it need apply to this organism.

[Reactions]
* L-Asparagine => L-Aspartate. L-Asparagine + H2O <=> L-Aspartate + Ammonia (R00485, EC 3.5.1.1). Catalysed by L-asparaginase: SSP1268.
* 3-Cyano-L-alanine => gamma-Glutamyl-beta-cyanoalanine. 3-Cyano-L-alanine + L-Glutamate <=> gamma-Glutamyl-beta-cyanoalanine + H2O (R03970, EC 2.3.2.2). Catalysed by gamma-glutamyltranspeptidase / glutathione hydrolase: SSP0352.
* 3-Aminopropiononitrile => gamma-Glutamyl-beta-aminopropiononitrile. 3-Aminopropiononitrile + L-Glutamate <=> gamma-Glutamyl-beta-aminopropiononitrile + H2O (R03971, EC 2.3.2.2). Catalysed by gamma-glutamyltranspeptidase / glutathione hydrolase: SSP0352.
* Glycine <=> L-Serine. 5,10-Methylenetetrahydrofolate + Glycine + H2O <=> Tetrahydrofolate + L-Serine (R00945, EC 2.1.2.1). Catalysed by glycine hydroxymethyltransferase: SSP0771.

Name of this pathway: Cyanoamino acid metabolism - Staphylococcus saprophyticus
KEGG pathway ssp00460
Class: Metabolism > Metabolism of other amino acids
